Peptidoglycan biosynthesis - Microterricola viridarii
KEGG pathway mvd00550
Organism: Microterricola viridarii (Prokaryotes > Bacteria > Actinomycetota > Microterricola)
The steps and any description are KEGG's general ones. This genome's genes are matched to them by orthology.
Class: Metabolism > Glycan biosynthesis and metabolism

Reactions:
UDP-N-acetyl-alpha-D-glucosamine => UDP-N-acetyl-3-(1-carboxyvinyl)-D-glucosamine. Phosphoenolpyruvate + UDP-N-acetyl-alpha-D-glucosamine <=> UDP-N-acetyl-3-(1-carboxyvinyl)-D-glucosamine + Orthophosphate (R00660, EC 2.5.1.7). Catalysed by UDP-N-acetylglucosamine 1-carboxyvinyltransferase: AWU67_03985.
UDP-N-acetyl-3-(1-carboxyvinyl)-D-glucosamine => UDP-N-acetylmuramate. UDP-N-acetylmuramate + NAD+ <=> UDP-N-acetyl-3-(1-carboxyvinyl)-D-glucosamine + NADH + H+ (R03191, EC 1.3.1.98). Catalysed by UDP-N-acetylmuramate dehydrogenase: AWU67_13090.
UDP-N-acetylmuramate => UDP-N-acetylmuramoyl-L-alanine. ATP + UDP-N-acetylmuramate + L-Alanine <=> ADP + Orthophosphate + UDP-N-acetylmuramoyl-L-alanine (R03193, EC 6.3.2.8). Catalysed by UDP-N-acetylmuramate--alanine ligase: AWU67_07365.
UDP-N-acetylmuramoyl-L-alanine => UDP-N-acetylmuramoyl-L-alanyl-D-glutamate. ATP + UDP-N-acetylmuramoyl-L-alanine + D-Glutamate <=> ADP + Orthophosphate + UDP-N-acetylmuramoyl-L-alanyl-D-glutamate (R02783, EC 6.3.2.9). Catalysed by UDP-N-acetylmuramoylalanine--D-glutamate ligase: murD (AWU67_07380).
UDP-N-acetylmuramoyl-L-alanyl-gamma-D-glutamyl-L-lysine + D-Alanyl-D-alanine => UDPMurNAc(oyl-L-Ala-D-gamma-Glu-L-Lys-D-Ala-D-Ala). ATP + UDP-N-acetylmuramoyl-L-alanyl-gamma-D-glutamyl-L-lysine + D-Alanyl-D-alanine <=> ADP + Orthophosphate + UDPMurNAc(oyl-L-Ala-D-gamma-Glu-L-Lys-D-Ala-D-Ala) (R04573, EC 6.3.2.10). Catalysed by UDP-N-acetylmuramoyl-tripeptide--D-alanyl-D-alanine ligase: AWU67_07390.
UDPMurNAc(oyl-L-Ala-D-gamma-Glu-L-Lys-D-Ala-D-Ala) + di-trans,poly-cis-Undecaprenyl phosphate => MurAc(oyl-L-Ala-D-gamma-Glu-L-Lys-D-Ala-D-Ala)-diphospho-undecaprenol. UDPMurNAc(oyl-L-Ala-D-gamma-Glu-L-Lys-D-Ala-D-Ala) + di-trans,poly-cis-Undecaprenyl phosphate <=> UMP + MurAc(oyl-L-Ala-D-gamma-Glu-L-Lys-D-Ala-D-Ala)-diphospho-undecaprenol (R05629, EC 2.7.8.13). Catalysed by phospho-N-acetylmuramoyl-pentapeptide-transferase: AWU67_07385.
MurAc(oyl-L-Ala-D-gamma-Glu-L-Lys-D-Ala-D-Ala)-diphospho-undecaprenol => Undecaprenyl-diphospho-N-acetylmuramoyl-(N-acetylglucosamine)-L-alanyl-gamma-D-glutamyl-L-lysyl-D-alanyl-D-alanine. MurAc(oyl-L-Ala-D-gamma-Glu-L-Lys-D-Ala-D-Ala)-diphospho-undecaprenol + UDP-N-acetyl-alpha-D-glucosamine <=> Undecaprenyl-diphospho-N-acetylmuramoyl-(N-acetylglucosamine)-L-alanyl-gamma-D-glutamyl-L-lysyl-D-alanyl-D-alanine + UDP (R05662, EC 2.4.1.227). Catalysed by UDP-N-acetylglucosamine--N-acetylmuramyl-(pentapeptide) pyrophosphoryl-undecaprenol N-acetylglucosamine transferase: AWU67_07370.
Undecaprenyl-diphospho-N-acetylmuramoyl-(N-acetylglucosamine)-L-alanyl-gamma-D-glutamyl-L-lysyl-D-alanyl-D-alanine => Undecaprenyl-diphospho-N-acetylmuramoyl-(N-acetylglucosamine)-L-alanyl-D-isoglutaminyl-L-lysyl-D-alanyl-D-alanine. ATP + Undecaprenyl-diphospho-N-acetylmuramoyl-(N-acetylglucosamine)-L-alanyl-gamma-D-glutamyl-L-lysyl-D-alanyl-D-alanine + Ammonia <=> ADP + Orthophosphate + Undecaprenyl-diphospho-N-acetylmuramoyl-(N-acetylglucosamine)-L-alanyl-D-isoglutaminyl-L-lysyl-D-alanyl-D-alanine (R05030, EC 6.3.5.13). Catalysed by lipid II isoglutaminyl synthase (glutamine-hydrolysing): AWU67_06430.
UDP-N-acetylmuramoyl-L-alanyl-D-glutamate => UDP-N-acetylmuramoyl-L-alanyl-gamma-D-glutamyl-meso-2,6-diaminopimelate. ATP + UDP-N-acetylmuramoyl-L-alanyl-D-glutamate + meso-2,6-Diaminoheptanedioate <=> ADP + Orthophosphate + UDP-N-acetylmuramoyl-L-alanyl-gamma-D-glutamyl-meso-2,6-diaminopimelate (R02788, EC 6.3.2.13). Catalysed by UDP-N-acetylmuramoyl-L-alanyl-D-glutamate--2,6-diaminopimelate ligase: AWU67_07395.
UDP-N-acetylmuramoyl-L-alanyl-gamma-D-glutamyl-meso-2,6-diaminopimelate + D-Alanyl-D-alanine => UDP-N-acetylmuramoyl-L-alanyl-D-glutamyl-6-carboxy-L-lysyl-D-alanyl-D-alanine. ATP + UDP-N-acetylmuramoyl-L-alanyl-gamma-D-glutamyl-meso-2,6-diaminopimelate + D-Alanyl-D-alanine <=> ADP + Orthophosphate + UDP-N-acetylmuramoyl-L-alanyl-D-glutamyl-6-carboxy-L-lysyl-D-alanyl-D-alanine (R04617, EC 6.3.2.10). Catalysed by UDP-N-acetylmuramoyl-tripeptide--D-alanyl-D-alanine ligase: AWU67_07390.
UDP-N-acetylmuramoyl-L-alanyl-D-glutamyl-6-carboxy-L-lysyl-D-alanyl-D-alanine + di-trans,poly-cis-Undecaprenyl phosphate => Undecaprenyl-diphospho-N-acetylmuramoyl-L-alanyl-D-glutamyl-meso-2,6-diaminopimeloyl-D-alanyl-D-alanine. UDP-N-acetylmuramoyl-L-alanyl-D-glutamyl-6-carboxy-L-lysyl-D-alanyl-D-alanine + di-trans,poly-cis-Undecaprenyl phosphate <=> UMP + Undecaprenyl-diphospho-N-acetylmuramoyl-L-alanyl-D-glutamyl-meso-2,6-diaminopimeloyl-D-alanyl-D-alanine (R05630, EC 2.7.8.13). Catalysed by phospho-N-acetylmuramoyl-pentapeptide-transferase: AWU67_07385.
Undecaprenyl-diphospho-N-acetylmuramoyl-L-alanyl-D-glutamyl-meso-2,6-diaminopimeloyl-D-alanyl-D-alanine => Undecaprenyl-diphospho-N-acetylmuramoyl-(N-acetylglucosamine)-L-alanyl-D-glutamyl-meso-2,6-diaminopimeloyl-D-alanyl-D-alanine. Undecaprenyl-diphospho-N-acetylmuramoyl-L-alanyl-D-glutamyl-meso-2,6-diaminopimeloyl-D-alanyl-D-alanine + UDP-N-acetyl-alpha-D-glucosamine <=> Undecaprenyl-diphospho-N-acetylmuramoyl-(N-acetylglucosamine)-L-alanyl-D-glutamyl-meso-2,6-diaminopimeloyl-D-alanyl-D-alanine + UDP (R05032, EC 2.4.1.227). Catalysed by UDP-N-acetylglucosamine--N-acetylmuramyl-(pentapeptide) pyrophosphoryl-undecaprenol N-acetylglucosamine transferase: AWU67_07370.
UDP-N-acetyl-3-(1-carboxyvinyl)-D-glucosamine => UDP-N-acetylmuramate. UDP-N-acetylmuramate + NADP+ <=> UDP-N-acetyl-3-(1-carboxyvinyl)-D-glucosamine + NADPH + H+ (R03192, EC 1.3.1.98). Catalysed by UDP-N-acetylmuramate dehydrogenase: AWU67_13090.
D-Alanine <=> D-Alanyl-D-alanine. ATP + 2 D-Alanine <=> ADP + Orthophosphate + D-Alanyl-D-alanine (R01150, EC 6.3.2.4). Catalysed by D-alanine-D-alanine ligase: AWU67_04000, AWU67_14485.
trans,trans-Farnesyl diphosphate => di-trans,poly-cis-Undecaprenyl diphosphate. trans,trans-Farnesyl diphosphate + 8 Isopentenyl diphosphate <=> di-trans,poly-cis-Undecaprenyl diphosphate + 8 Diphosphate (R06447, EC 2.5.1.31). Catalysed by undecaprenyl diphosphate synthase: AWU67_07030.
di-trans,poly-cis-Undecaprenyl diphosphate => di-trans,poly-cis-Undecaprenyl phosphate. di-trans,poly-cis-Undecaprenyl diphosphate + H2O <=> di-trans,poly-cis-Undecaprenyl phosphate + Orthophosphate (R05627, EC 3.6.1.27). Catalysed by undecaprenyl-diphosphatase: AWU67_06100.

Other genes on the map:
AWU67_14620: cell division protein FtsW [K03588; EC 2.4.99.28]
AWU67_07400: hypothetical protein [K03587; EC 3.4.16.4]
AWU67_14615: cell division protein FtsI [K05364]
AWU67_04460: hypothetical protein [K07258; EC 3.4.16.4]
AWU67_05975: hypothetical protein [K07258; EC 3.4.16.4]
AWU67_06815: hypothetical protein [K07258; EC 3.4.16.4]
AWU67_11450: D-alanyl-D-alanine carboxypeptidase [K07259; EC 3.4.16.4, 3.4.21.-]
AWU67_13775: hypothetical protein [K07260; EC 3.4.17.14]
